A KEGG organism pathway
Organism: Aspergillus oryzae (Eukaryotes > Fungi > Ascomycetes > Eurotiomycetes)
Derived from the reference map by orthology, which does not show that the pathway is active here.

## Interactions and regulation (reference wiring, genes placed by orthology)
Key: -> activation, -| inhibition, => induced expression, =| repressed expression, --- binding, -+- dissociation, ..> indirect effect, -/- lost interaction, ... state change.
unnamed protein product -> unnamed protein product (phosphorylation)
unnamed protein product -+- unnamed protein product
unnamed protein product -> unnamed protein product
unnamed protein product -| unnamed protein product
unnamed protein product -| unnamed protein product (ubiquitination)
unnamed protein product --- unnamed protein product
unnamed protein product -| unnamed protein product (ubiquitination)
unnamed protein product --- unnamed protein product
unnamed protein product -> unnamed protein product (phosphorylation)
unnamed protein product -> unnamed protein product
unnamed protein product -| unnamed protein product
unnamed protein product ..> unnamed protein product
unnamed protein product -> unnamed protein product (phosphorylation)
unnamed protein product -> unnamed protein product (dephosphorylation)
unnamed protein product -| unnamed protein product
unnamed protein product -| unnamed protein product
unnamed protein product -| unnamed protein product
unnamed protein product is linked to Orthophosphate (relation type not given)
unnamed protein product -> unnamed protein product (phosphorylation)
unnamed protein product -| unnamed protein product (ubiquitination)
unnamed protein product -| unnamed protein product (phosphorylation)
unnamed protein product -| unnamed protein product (phosphorylation)
unnamed protein product => unnamed protein product
unnamed protein product -| unnamed protein product (phosphorylation)
unnamed protein product -| unnamed protein product (ubiquitination)
unnamed protein product -> unnamed protein product (phosphorylation)

## Genes
unnamed protein product (AO090003000133): protein kinase PCTAIRE and related kinases [K04563; EC 2.7.11.22]
unnamed protein product (AO090038000112): protein kinase PCTAIRE and related kinases [K04563; EC 2.7.11.22]
unnamed protein product (AO090005000116): pre-initiation complex, subunit CDC6, AAA+ superfamily ATPase [K02213]
unnamed protein product (AO090038000347): predicted protein [K02603]
unnamed protein product (AO090038000348): origin recognition complex, subunit 1, and related proteins [K02603]
unnamed protein product (AO090701000728): origin recognition complex, subunit 2 [K02604]
unnamed protein product (AO090103000039): origin recognition complex, subunit 3 [K02605]
unnamed protein product (AO090026000535): origin recognition complex, subunit 4 [K02606]
unnamed protein product (AO090005000844): predicted protein [K02607]
unnamed protein product (AO090023000225): predicted protein [K02608]
unnamed protein product (AO090012000727): DNA replication licensing factor, MCM2 component [K02540; EC 5.6.2.3]
unnamed protein product (AO090003000958): DNA replication licensing factor, MCM3 component [K02541; EC 5.6.2.3]
unnamed protein product (AO090011000793): DNA replication licensing factor, MCM4 component [K02212; EC 5.6.2.3]
unnamed protein product (AO090102000366): DNA replication licensing factor, MCM5 component [K02209; EC 5.6.2.3]
unnamed protein product (AO090010000439): DNA replication licensing factor, MCM6 component [K02542; EC 5.6.2.3]
unnamed protein product (AO090011000622): DNA replication licensing factor, MCM7 component [K02210; EC 5.6.2.3]
unnamed protein product (AO090020000026): serine/threonine protein kinase of the CDC7 subfamily involved in DNA synthesis, repair and recombination [K02214; EC 2.7.11.1]
unnamed protein product (AO090001000595): protein kinase essential for the initiation of DNA replication [K02309]
unnamed protein product (AO090005001185): CDC45 (cell division cycle 45)-like protein [K06628]
unnamed protein product (AO090120000095): regulator of arginine metabolism and related MADS box-containing transcription factors [K12412]
unnamed protein product (AO090003000402): mitogen-activated protein kinase [K04371; EC 2.7.11.24]
unnamed protein product (AO090020000064): anaphase-promoting complex (APC), subunit 1 (meiotic check point regulator/Tsg24) [K03348]
unnamed protein product (AO090003000326): anaphase-promoting complex (APC), subunit 2 [K03349]
unnamed protein product (AO090011000842): DNA-binding cell division cycle control protein [K03350]
unnamed protein product (AO090020000092): anaphase-promoting complex (APC), subunit 5 [K03352]
unnamed protein product (AO090102000374): anaphase-promoting complex (APC), Cdc16 subunit [K03353]
unnamed protein product (AO090102000357): anaphase-promoting complex (APC), Cdc23 subunit [K03355]
unnamed protein product (AO090005001123): predicted protein [K03357]
unnamed protein product (AO090003000500): anaphase promoting complex, Cdc20, Cdh1, and Ama1 subunits [K03363]
unnamed protein product (AO090009000653): SCF ubiquitin ligase, Skp1 component [K03094]
unnamed protein product (AO090012000597): cullins [K03347]
unnamed protein product (AO090009000684): SCF ubiquitin ligase, Rbx1 component [K03868; EC 2.3.2.32]
unnamed protein product (AO090009000487): leucine rich repeat proteins, some proteins contain F-box [K03360]
unnamed protein product (AO090003000427): Cdc4 and related F-box and WD-40 proteins [K03361]
unnamed protein product (AO090026000440): Cdc4 and related F-box and WD-40 proteins [K03361]
unnamed protein product (AO090003000244): protein kinase PCTAIRE and related kinases [K06655; EC 2.7.11.22]
unnamed protein product (AO090102000614): protein kinase PCTAIRE and related kinases [K06655; EC 2.7.11.22]
unnamed protein product (AO090023000995): ankyrin repeat [K06653]
unnamed protein product (AO090005001468): dual specificity; serine/threonine and tyrosine kinase [K08866; EC 2.7.12.1]
unnamed protein product (AO090012000517): mitotic checkpoint protein MAD1 [K06679]
unnamed protein product (AO090020000627): spindle assembly checkpoint protein [K02537]
unnamed protein product (AO090003000118): mitotic checkpoint serine/threonine protein kinase [K02178; EC 2.7.11.1]
unnamed protein product (AO090023000208): mitotic spindle checkpoint protein BUB3, WD repeat superfamily [K02180]
unnamed protein product (AO090003000388): predicted protein [K02307]
unnamed protein product (AO090003000441): checkpoint kinase and related serine/threonine protein kinases [K02216; EC 2.7.11.1]
unnamed protein product (AO090005000276): regulator of spindle pole body duplication [K02365; EC 3.4.22.49]
unnamed protein product (AO090005000590): serine/threonine protein phosphatase 2A, regulatory subunit [K04354]
unnamed protein product (AO090012000155): serine/threonine protein phosphatase 2A, catalytic subunit [K04382; EC 3.1.3.16]
unnamed protein product (AO090009000379): protein phosphatase 2A regulatory subunit A and related proteins [K03456]
unnamed protein product (AO090005000785): Ypt/Rab GTPase activating protein [K02179]
unnamed protein product (AO090023000281): Ras GTPases [K06682]
unnamed protein product (AO090120000185): NDR and related serine/threonine kinases [K06684; EC 2.7.11.-]
unnamed protein product (AO090026000371): cell cycle-associated protein Mob1-1 [K06685]
unnamed protein product (AO090003000789): protein tyrosine phosphatase CDC14 [K06639; EC 3.1.3.16, 3.1.3.48]
unnamed protein product (AO090003000678): Zn-finger [K09202]
unnamed protein product (AO090005001448): anaphase promoting complex, Cdc20, Cdh1, and Ama1 subunits [K03364]
unnamed protein product (AO090003000993): cyclin B and related kinase-activating proteins [K23469]
unnamed protein product (AO090003000105): M-phase inducer phosphatase [K02555; EC 3.1.3.48]
unnamed protein product (AO090103000006): cyclin-dependent protein kinase CDC28, regulatory subunit CKS1, and related proteins [K02219]
unnamed protein product (AO090011000925): cyclin-dependent kinase WEE1 [K03114; EC 2.7.11.1]
unnamed protein product (AO090026000133): Cdc4 and related F-box and WD-40 proteins [K10259]
unnamed protein product (AO090701000798): dual-specificity tyrosine-phosphorylation regulated kinase [K18669; EC 2.7.12.1]
unnamed protein product (AO090026000665): protein kinase inhibitor [K02516; EC 2.1.1.320]
unnamed protein product (AO090009000325): predicted protein [K02830; EC 3.1.11.2]
unnamed protein product (AO090010000774): checkpoint RAD17-RFC complex, RAD17/RAD24 component [K06662]
unnamed protein product (AO090011000458): predicted protein [K11272]
unnamed protein product (AO090026000841): serine/threonine protein kinase Chk2 and related proteins [K06641; EC 2.7.11.1]
unnamed protein product (AO090009000646): RFX family transcription factor [K09173]
unnamed protein product (AO090701000021): WD40 repeat-containing protein [K06666]
unnamed protein product (AO090005001452): structural maintenance of chromosome protein 1 (sister chromatid cohesion complex Cohesin, subunit SMC1) [K06636]
unnamed protein product (AO090026000136): structural maintenance of chromosome protein 3 (sister chromatid cohesion complex Cohesin, subunit SMC3) [K06669]
unnamed protein product (AO090001000705): sister chromatid cohesion complex Cohesin, subunit RAD21/SCC1 [K06670]
unnamed protein product (AO090012000191): cohesin [K06671]
unnamed protein product (AO090001000658): sister chromatid cohesion protein SCC2/Nipped-B [K06672]
unnamed protein product (AO090026000553): structural maintenance of chromosome protein 2 (chromosome condensation complex Condensin, subunit E) [K06674]
unnamed protein product (AO090011000493): structural maintenance of chromosome protein 4 (chromosome condensation complex Condensin, subunit C) [K06675]
unnamed protein product (AO090026000827): chromosome condensation complex Condensin, subunit H [K06676]
unnamed protein product (AO090020000025): chromosome condensation complex Condensin, subunit D2 [K06677]
unnamed protein product (AO090102000275): chromosome condensation complex Condensin, subunit G [K06678]

This pathway is Cell cycle - yeast - Aspergillus oryzae.
KEGG pathway aor04111
Class: Cellular Processes > Cell growth and death

Mitotic cell cycle progression is accomplished through a reproducible sequence of events, DNA replication (S phase) and mitosis (M phase) separated temporally by gaps (G1 and G2 phases). G1, S, and G2 phases are collectively known as interphase. In yeast Cdc28 is the catalytic subunit of the cyclin-dependent kinase (CDK). At G1 phase Cdc28 associates with G1-cyclins Cln1 to Cln3, while B-type cyclins Clb1 to Clb6 regulate Cdc28 during S, G2, and M phases. Cln3/Cdc28 activity is required for cells to pass through 'start', the commitment point in G1. When Cln3/Cdc28 accumulates more than a certain threshold, SBF (Swi4/Swi6) and MBF (Mbp1/Swi6) are activated, promoting transcription of Cln1, Cln2, and other genes required for S-phase progression. Cln1 and Cln2 interacting with Cdc28 promote activation of B-type cyclin associated CDK, which drives DNA replication and entry into mitosis. Specifically, Cdc28 association with Clb2 and Clb1 promotes entry into mitosis. Cells suffering from DNA damage, spindle misorientation, or spindle assembly defect do not undergo the metaphase-anaphase transition for chromosome segregation and fail to exit from mitosis. The spindle assembly checkpoint activates Mad2, which in turn prevents chromosome segregation by inhibiting degradation of the securin Pds1. Moreover, Pds1 is phosphorylated and stabilized in response to DNA damage in a Chk1-dependent manner. The spindle checkpoint is also involved in the Cdc14 release from the nucleolus. Cdc14 dephosphorylates Swi5, Sic1, and Cdh1, leading to inhibition of Cdc28 and degradation of cyclin required for mitotic exit.
